MapMan bin: Vesicle trafficking > post-Golgi trafficking > vesicle tethering > RAB-GTPase guanyl-nucleotide exchange > RAB-H1 GTPase nucleotide exchange factor (LOT)
Species: Solanum tuberosum
Database: MapMan bin assignment (PLAZA 5.0)
Identifier: 22.3.4.3.1
Parent bin: Vesicle trafficking > post-Golgi trafficking > vesicle tethering > RAB-GTPase guanyl-nucleotide exchange

Genes assigned to this bin (2):
- PGSC0003DMG401027620
- PGSC0003DMG402027620
